One subsystem of Gut microbiome atlas model msp_0453, a genome-scale metabolic model of unclassified Clostridiales 5 (metagenomic species pangenome msp_0453): 13 reactions.
The model file names no subsystems; reactions are grouped by the subsystem or pathway that their identifiers have in BiGG, VMH, KEGG or MetaCyc, so a group may be only a fragment of its pathway.

- 2-Oxoglutarate + L-2-Aminoadipate <-> L-Glutamate + 2-Oxoadipate in the cytosol. L-2-Aminoadipate:2-oxoglutarate aminotransferase (EC 2.6.1.39), no gene assigned.
- 2-Oxoglutarate + N-acetyl-LL-2,6-diaminopimelate <-> L-Glutamate + L-2-Acetamido-6-oxopimelate in the cytosol. Acetyl-L,L-diaminopimelate aminotransferase (EC 2.6.1.-), no gene assigned.
- H2O + Acetyl-CoA + tetrahydrodipicolinate <-> CoA + L-2-Acetamido-6-oxopimelate in the cytosol. Acetyl-CoA:L-2,3,4,5-tetrahydrodipicolinate N2-acetyltransferase (EC 2.3.1.89), no gene assigned.
- H2O + N-acetyl-LL-2,6-diaminopimelate -> Acetate + LL-2,6-Diaminopimelate in the cytosol. N6-Acetyl-LL-2,6-diaminoheptanedioate amidohydrolase (EC 3.5.1.47), no gene assigned.
- H2O + N-Succinyl-L-2,6-diaminopimelate <-> Succinate + LL-2,6-Diaminopimelate in the cytosol. N-Succinyl-LL-2,6-diaminoheptanedioate amidohydrolase (EC 3.5.1.18), no gene assigned.
- LL-2,6-Diaminopimelate <-> meso-2,6-Diaminopimelate in the cytosol. LL-2,6-Diaminoheptanedioate 2-epimerase (EC 5.1.1.7), no gene assigned.
- H+ + meso-2,6-Diaminopimelate -> CO2 + L-Lysine in the cytosol. meso-2,6-Diaminoheptanedioate carboxy-lyase (EC 4.1.1.20), no gene assigned.
- NADH + 2-Oxoglutarate + L-Lysine + H+ -> H2O + NAD + Saccharopine in the cytosol. N6-(L-1,3-Dicarboxypropyl)-L-lysine:NAD+ oxidoreductase (EC 1.5.1.7), no gene assigned.
- ATP + meso-2,6-Diaminopimelate + UDP-N-acetylmuramoyl-L-alanyl-D-glutamate -> ADP + Phosphate + H+ + UDP-N-acetylmuramoyl-L-alanyl-D-gamma-glutamyl-meso-2-6-diaminopimelate in the cytosol. UDP-N-acetylmuramoyl-L-alanyl-D-glutamate:meso-2,6- (EC 6.3.2.13), no gene assigned.
- ATP + Ala-Ala + UDP-N-acetylmuramoyl-L-alanyl-D-gamma-glutamyl-meso-2-6-diaminopimelate -> ADP + Phosphate + H+ + UDP-N-acetylmuramoyl-L-alanyl-D-glutamyl-6-carboxy-L-lysyl-D-alanyl- D-alanine in the cytosol. UDP-N-acetylmuramoyl-L-alanyl-D-glutamyl-meso-2,6- (EC 6.3.2.10, 6.3.2.15), no gene assigned.
- 2-Oxoglutarate + LL-2,6-Diaminopimelate -> H2O + L-Glutamate + H+ + tetrahydrodipicolinate in the cytosol. LL-2,6-diaminoheptanedioate:2-oxoglutarate aminotransferase (EC 2.6.1.83), no gene assigned.
- NAD + tetrahydrodipicolinate <-> NADH + H+ + Dihydrodipicolinate in the cytosol. 2,3,4,5-Tetrahydrodipicolinate:NAD+ oxidoreductase (EC 1.3.1.26), no gene assigned.
- NADP + tetrahydrodipicolinate <-> NADPH + H+ + Dihydrodipicolinate in the cytosol. 2,3,4,5-Tetrahydrodipicolinate:NADP+ oxidoreductase (EC 1.3.1.26), no gene assigned.

Subsystem: Lysine biosynthesis